A KEGG organism pathway
Organism: Ralstonia insidiosa (Prokaryotes > Bacteria > Betaproteobacteria > Ralstonia)
Genes are placed on KEGG's reference pathway by orthology. The organism may not use every step.

Interactions and regulation (reference wiring, genes placed by orthology)
* Key: -> activation, -| inhibition, => induced expression, =| repressed expression, --- binding, -+- dissociation, ..> indirect effect, -/- lost interaction, ... state change.
* Sulfate/Thiosulfate is linked to the complex of cysA + cysW + cysT (relation type not given)
* Orthophosphate is linked to the complex of pstB + pstA + pstC + ACS15_1291 [pstS]/ACS15_3608 [pstS] (relation type not given)
* Tungstate is linked to the complex of ACS15_2877 [tupB] + ACS15_1069 [tupA] (relation type not given)
* Nitrate/Nitrite/Cyanate is linked to the complex of ntrB + ACS15_0345 [nrtA] (relation type not given)
* Capsular polysaccharide is linked to the complex of ACS15_2528 [kpsM] + ACS15_2526 [kpsT] + ACS15_2529 [kpsE] (relation type not given)
* Taurine is linked to the complex of ACS15_2899 [tauB] + ACS15_2898 [tauC] + tauA (relation type not given)
* Alkanesulfonate is linked to the complex of ACS15_2020 [ssuB] group (ACS15_2020 [ssuB], ACS15_2167 [ssuB], ACS15_4467 [ssuB], ACS15_4986 [ssuB], ACS15_5768 [ssuB], ACS15_5801 [ssuB]) + ACS15_2021 [ssuC] group (ACS15_2021 [ssuC], ACS15_2166 [ssuC], ACS15_4468 [ssuC], ACS15_4985 [ssuC], ACS15_5767 [ssuC], ACS15_5802 [ssuC]) + ACS15_2023 [ssuA] group (ACS15_2023 [ssuA], ACS15_2024 [ssuA], ACS15_2168 [ssuA], ACS15_3733 [ssuA], ACS15_3937 [ssuA], ACS15_4465 [ssuA], ACS15_4469 [ssuA], ACS15_4984 [ssuA], ACS15_5766 [ssuA], ACS15_5803 [ssuA]) (relation type not given)
* L-Glutamate/L-Aspartate is linked to the complex of ACS15_0487 [gltL] + ACS15_0485 [gltJ] + ACS15_0486 [gltK] + ACS15_0484 [gltI]/ACS15_0906 [gltI]/ACS15_3809 [gltI] (relation type not given)
* Lipo-oligosaccharide is linked to the complex of nodI + ACS15_1195 [nodJ] (relation type not given)
* Fe3+ is linked to the complex of ACS15_3298 [afuC]/ACS15_4487 [afuC] + ACS15_3297 [afuB]/ACS15_4486 [afuB] + ACS15_3293 [afuA]/ACS15_3296 [afuA]/ACS15_4484 [afuA] (relation type not given)
* Molybdate is linked to the complex of ACS15_4147 [modC] + modB + modA group (modA, ACS15_1400 [modA], ACS15_1404 [modA], ACS15_3936 [modA], ACS15_4775 [modA]) (relation type not given)
* L-Cystine is linked to the complex of yecS + ACS15_4709 [tcyA] (relation type not given)
* Lipoprotein is linked to the complex of lolD + ACS15_2285 [lolC_E_F] (relation type not given)
* Lipopolysaccharide is linked to the complex of ACS15_0375 [lptB] + ACS15_2658 [lptG] + ACS15_2657 [lptF] (relation type not given)
* Maltose/Maltodextrin is linked to ACS15_4609 [msmX] (relation type not given)
* Betaine/Choline/L-Proline is linked to ACS15_2807 [opuC] (relation type not given)
* Galactose oligosaccharide/Cyclomaltodextrin/Maltodextrin is linked to ACS15_4609 [msmX] (relation type not given)
* L-Valine/L-Leucine/L-Isoleucine is linked to the complex of ACS15_0564 [livF] group (ACS15_0564 [livF], ACS15_0923 [livF], ACS15_1665 [livF], ACS15_2692 [livF], ACS15_3645 [livF], ACS15_4649 [livF], ACS15_5319 [livF], ACS15_5357 [livF], ACS15_5474 [livF]) + ACS15_4650 [livG] group (ACS15_4650 [livG], ACS15_0565 [livG], ACS15_0922 [livG], ACS15_1664 [livG], ACS15_2693 [livG], ACS15_3646 [livG], ACS15_5318 [livG], ACS15_5358 [livG], ACS15_5473 [livG]) + ACS15_0921 [livM] group (ACS15_0921 [livM], ACS15_1663 [livM], ACS15_2694 [livM], ACS15_3642 [livM], ACS15_5317 [livM], ACS15_5359 [livM], ACS15_5472 [livM]) + ACS15_0567 [livH] group (ACS15_0567 [livH], ACS15_0920 [livH], ACS15_1662 [livH], ACS15_2695 [livH], ACS15_3643 [livH], ACS15_4651 [livH], ACS15_5316 [livH], ACS15_5360 [livH], ACS15_5471 [livH]) + ACS15_0230 [livK] group (ACS15_0230 [livK], ACS15_0568 [livK], ACS15_0634 [livK], ACS15_0924 [livK], ACS15_0962 [livK], ACS15_1093 [livK], ACS15_1661 [livK], ACS15_2672 [livK], ACS15_2696 [livK], ACS15_3597 [livK], ACS15_3631 [livK], ACS15_3644 [livK], ACS15_4969 [livK], ACS15_5315 [livK], ACS15_5361 [livK], ACS15_5470 [livK], ACS15_5734 [livK]) (relation type not given)
* Melibiose/Raffinose/Isomaltotriose is linked to ACS15_4609 [msmX] (relation type not given)
* Mannitol/D-Sorbitol is linked to ACS15_4609 [msmX] (relation type not given)
* D-Methionine is linked to the complex of ACS15_2487 [metN]/ACS15_4298 [metN]/ACS15_4982 [metN] + ACS15_2486 [metI]/ACS15_4297 [metI]/ACS15_4983 [metI] + ACS15_2485 [metQ] group (ACS15_2485 [metQ], ACS15_3716 [metQ], ACS15_4299 [metQ], ACS15_4981 [metQ]) (relation type not given)
* Urea is linked to the complex of urtE + urtD + urtC + urtB + ACS15_1123 [urtA] (relation type not given)
* Sucrose/Maltose/alpha,alpha-Trehalose is linked to ACS15_4609 [msmX] (relation type not given)
* Glutathione is linked to the complex of ACS15_1976 [gsiA] + ACS15_1973 [gsiD] + ACS15_1974 [gsiC] + ACS15_1975 [gsiB] (relation type not given)
* Cellobiose is linked to ACS15_4609 [msmX] (relation type not given)
* alpha-1,5-L-Arabinobiose/alpha-1,5-L-Arabinotriose/alpha-1,5-L-Arabinotetraose is linked to ACS15_4609 [msmX] (relation type not given)
* Chitobiose is linked to ACS15_4609 [msmX] (relation type not given)
* Phospholipid is linked to the complex of ACS15_0241 [mlaF]/ACS15_3322 [mlaF] + ACS15_0240 [mlaE]/ACS15_3321 [mlaE] + ACS15_3318 [mlaC] + ACS15_0242 [mlaD]/ACS15_3320 [mlaD] + ACS15_3317 [mlaB] (relation type not given)
* D-Glucose/D-Mannose is linked to ACS15_4609 [msmX] (relation type not given)
* Adenosine/Inosine/Uridine is linked to the complex of ACS15_1006 [bmpA] + ACS15_1007 [nupC] + ACS15_1009 [nupA] + ACS15_1008 [nupB] (relation type not given)
* L-Arabinose is linked to the complex of ACS15_3040 [araG] + ACS15_3038 [araH] + ACS15_3041 [araF] (relation type not given)
* D-Xylose is linked to the complex of xylG + ACS15_5372 [xylH] + xylF (relation type not given)
* AI-2/D-Ribose/D-Xylose is linked to the complex of ACS15_2384 [rbsA] + ACS15_2385 [rbsC] + ACS15_2383 [rbsB] (relation type not given)
* sn-Glycerol 3-phosphate is linked to the complex of ACS15_2105 [ugpC] + ACS15_2106 [ugpE] + ACS15_2107 [ugpA] + ACS15_2108 [ugpB] (relation type not given)
* Glycerol is linked to the complex of ACS15_3425 [glpS] + ACS15_3428 [glpQ] + ACS15_3427 [glpP] + ugpB + ACS15_3426 [glpT] (relation type not given)

Genes
* ACS15_2026: sulfate ABC transporter, sulfate-binding family protein [K23163]
* cysT (ACS15_2015): sulfate ABC transporter, permease protein CysT [K02046]
* cysW (ACS15_2014): sulfate ABC transporter, permease protein CysW [K02047]
* cysA (ACS15_2013): sulfate ABC transporter, ATP-binding family protein [K02045; EC 7.3.2.3]
* ACS15_1069: PBP superfamily domain protein [K05772]
* ACS15_2877: binding-protein-dependent transport system inner membrane component family protein [K05773]
* ACS15_0345: NMT1-like family protein [K15576]
* ntrB (ACS15_0344): nitrate ABC transporter, permease protein [K15577]
* tauA (ACS15_2900): taurine ABC transporter, periplasmic binding protein [K15551]
* ACS15_2898: binding-protein-dependent transport system inner membrane component family protein [K15552]
* ACS15_2899: ABC transporter family protein [K10831; EC 7.6.2.7]
* ACS15_2023: ABC transporter, substrate-binding, aliphatic sulfonates family protein [K15553]
* ACS15_2024: ABC transporter, substrate-binding, aliphatic sulfonates family protein [K15553]
* ACS15_2168: NMT1/THI5 like family protein [K15553]
* ACS15_3733: NMT1/THI5 like family protein [K15553]
* ACS15_3937: ABC transporter, substrate-binding, aliphatic sulfonates family protein [K15553]
* ACS15_4465: ABC transporter, substrate-binding, aliphatic sulfonates family protein [K15553]
* ACS15_4469: NMT1/THI5 like family protein [K15553]
* ACS15_4984: ABC transporter, substrate-binding, aliphatic sulfonates family protein [K15553]
* ACS15_5766: NMT1-like family protein [K15553]
* ACS15_5803: NMT1/THI5 like family protein [K15553]
* ACS15_2021: binding-protein-dependent transport system inner membrane component family protein [K15554]
* ACS15_2166: binding-protein-dependent transport system inner membrane component family protein [K15554]
* ACS15_4468: binding-protein-dependent transport system inner membrane component family protein [K15554]
* ACS15_4985: binding-protein-dependent transport system inner membrane component family protein [K15554]
* ACS15_5767: binding-protein-dependent transport system inner membrane component family protein [K15554]
* ACS15_5802: binding-protein-dependent transport system inner membrane component family protein [K15554]
* ACS15_2020: ABC transporter family protein [K15555; EC 7.6.2.14]
* ACS15_2167: ABC transporter family protein [K15555; EC 7.6.2.14]
* ACS15_4467: ABC transporter family protein [K15555; EC 7.6.2.14]
* ACS15_4986: ABC transporter family protein [K15555; EC 7.6.2.14]
* ACS15_5768: ABC transporter family protein [K15555; EC 7.6.2.14]
* ACS15_5801: ABC transporter family protein [K15555; EC 7.6.2.14]
* ACS15_1400: bacterial extracellular solute-binding family protein [K02020]
* ACS15_1404: bacterial extracellular solute-binding family protein [K02020]
* ACS15_3936: bacterial extracellular solute-binding family protein [K02020]
* ACS15_4775: bacterial extracellular solute-binding family protein [K02020]
* modA (ACS15_5537): molybdate ABC transporter, periplasmic molybdate-binding protein [K02020]
* modB (ACS15_4148): molybdate ABC transporter, permease protein [K02018]
* ACS15_4147: ABC transporter family protein [K02017; EC 7.3.2.5]
* ACS15_3293: bacterial extracellular solute-binding family protein [K02012]
* ACS15_3296: bacterial extracellular solute-binding family protein [K02012]
* ACS15_4484: putative 2-aminoethylphosphonate ABC transporter [K02012]
* ACS15_3297: binding-protein-dependent transport system inner membrane component family protein [K02011]
* ACS15_4486: putative 2-aminoethylphosphonate ABC transporter, permease protein [K02011]
* ACS15_3298: ABC transporter family protein [K02010; EC 7.2.2.7]
* ACS15_4487: putative 2-aminoethylphosphonate ABC transporter, ATP-binding protein [K02010; EC 7.2.2.7]
* ACS15_2807: binding-protein-dependent transport system inner membrane component family protein [K05845]
* ACS15_4609: ABC transporter family protein [K10112; EC 7.5.2.-]
* ACS15_3318: toluene tolerance, Ttg2 family protein [K07323]
* ACS15_0242: mce related family protein [K02067]
* ACS15_3320: mce related family protein [K02067]
* ACS15_0240: hypothetical protein [K02066]
* ACS15_3321: hypothetical protein [K02066]
* ACS15_3317: STAS domain protein [K07122]
* ACS15_0241: miro-like family protein [K02065]
* ACS15_3322: ABC transporter family protein [K02065]
* ACS15_1006: basic membrane family protein [K07335]
* ACS15_1008: branched-chain amino acid transport system / permease component family protein [K23535]
* ACS15_1007: branched-chain amino acid transport system / permease component family protein [K23536]
* ACS15_1009: ABC transporter family protein [K23537]
* ACS15_2383: periplasmic binding and sugar binding domain of LacI family protein [K10439]
* ACS15_2385: branched-chain amino acid transport system / permease component family protein [K10440]
* ACS15_2384: heme ABC exporter, ATP-binding protein CcmA [K10441; EC 7.5.2.7]
* ACS15_3041: periplasmic binding and sugar binding domain of LacI family protein [K10537]
* ACS15_3038: branched-chain amino acid transport system / permease component family protein [K10538]
* ACS15_3040: ABC transporter family protein [K10539; EC 7.5.2.12]
* xylF (ACS15_5370): D-xylose ABC transporter, D-xylose-binding protein [K10543]
* ACS15_5372: branched-chain amino acid transport system / permease component family protein [K10544]
* xylG (ACS15_5371): D-xylose ABC transporter, ATP-binding protein [K10545; EC 7.5.2.10]
* ugpB (ACS15_3430): ugpB [K17321]
* ACS15_3427: binding-protein-dependent transport system inner membrane component family protein [K17322]
* ACS15_3428: binding-protein-dependent transport system inner membrane component family protein [K17323]
* ACS15_3425: ABC transporter family protein [K17324]
* ACS15_3426: ABC transporter family protein [K17325]
* ACS15_2108: bacterial extracellular solute-binding family protein [K05813]
* ACS15_2107: binding-protein-dependent transport system inner membrane component family protein [K05814]
* ACS15_2106: binding-protein-dependent transport system inner membrane component family protein [K05815]
* ACS15_2105: ABC transporter family protein [K05816; EC 7.6.2.10]
* ACS15_1291: phosphate ABC transporter, phosphate-binding protein PstS [K02040]
* ACS15_3608: phosphate ABC transporter, phosphate-binding protein PstS [K02040]
* pstC (ACS15_1292): phosphate ABC transporter, permease protein PstC [K02037]
* pstA (ACS15_1293): phosphate ABC transporter, permease protein PstA [K02038]
* pstB (ACS15_1294): phosphate ABC transporter, ATP-binding protein [K02036; EC 7.3.2.1]
* ACS15_0484: NMT1/THI5 like family protein [K10001]
* ACS15_0906: NMT1/THI5 like family protein [K10001]
* ACS15_3809: bacterial extracellular solute-binding, 3 family protein [K10001]
* ACS15_0486: amino ABC transporter, permease, 3-TM region, His/Glu/Gln/Arg/opine family domain protein [K10002]
* ACS15_0485: amino ABC transporter, permease, 3-TM region, His/Glu/Gln/Arg/opine family domain protein [K10003]
* ACS15_0487: ABC transporter family protein [K10004; EC 7.4.2.1]
* ACS15_4709: bacterial extracellular solute-binding, 3 family protein [K02424]
* yecS (ACS15_4710): inner membrane amino-acid ABC transporter permease protein YecS [K10009]
* ACS15_0230: periplasmic binding family protein [K01999]
* ACS15_0568: periplasmic binding family protein [K01999]
* ACS15_0634: putative branched-chain amino acid transport system substrate-binding protein [K01999]
* ACS15_0924: twin-arginine translocation pathway signal [K01999]
* ACS15_0962: periplasmic binding family protein [K01999]
* ACS15_1093: periplasmic binding family protein [K01999]
* ACS15_1661: periplasmic binding family protein [K01999]
* ACS15_2672: periplasmic binding family protein [K01999]
* ACS15_2696: periplasmic binding family protein [K01999]
* ACS15_3597: periplasmic binding family protein [K01999]
* ACS15_3631: periplasmic binding family protein [K01999]
* ACS15_3644: periplasmic binding family protein [K01999]
* ACS15_4969: periplasmic binding family protein [K01999]
* ACS15_5315: periplasmic binding family protein [K01999]
* ACS15_5361: periplasmic binding family protein [K01999]
* ACS15_5470: periplasmic binding family protein [K01999]
* ACS15_5734: periplasmic binding family protein [K01999]
* ACS15_0567: branched-chain amino acid transport system / permease component family protein [K01997]
* ACS15_0920: branched-chain amino acid transport system / permease component family protein [K01997]
* ACS15_1662: branched-chain amino acid transport system / permease component family protein [K01997]
* ACS15_2695: branched-chain amino acid transport system / permease component family protein [K01997]
* ACS15_3643: branched-chain amino acid transport system / permease component family protein [K01997]
* ACS15_4651: branched-chain amino acid transport system / permease component family protein [K01997]
* ACS15_5316: branched-chain amino acid transport system / permease component family protein [K01997]
* ACS15_5360: branched-chain amino acid transport system / permease component family protein [K01997]
* ACS15_5471: branched-chain amino acid transport system / permease component family protein [K01997]
* ACS15_0921: branched-chain amino acid transport system / permease component family protein [K01998]
* ACS15_1663: branched-chain amino acid transport system / permease component family protein [K01998]
* ACS15_2694: branched-chain amino acid transport system / permease component family protein [K01998]
* ACS15_3642: branched-chain amino acid transport system / permease component family protein [K01998]
* ACS15_4650: branched-chain amino acid transport system / permease component family protein [K01995]
* ACS15_5317: branched-chain amino acid transport system / permease component family protein [K01998]
* ACS15_5359: branched-chain amino acid transport system / permease component family protein [K01998]
* ACS15_5472: branched-chain amino acid transport system / permease component family protein [K01998]
* ACS15_0565: ABC transporter family protein [K01995]
* ACS15_0922: ABC transporter family protein [K01995]
* ACS15_1664: ABC transporter family protein [K01995]
* ACS15_2693: ABC transporter family protein [K01995]
* ACS15_3646: ABC transporter family protein [K01995]
* ACS15_5318: ABC transporter family protein [K01995]
* ACS15_5358: ABC transporter family protein [K01995]
* ACS15_5473: ABC transporter family protein [K01995]
* ACS15_0564: ABC transporter family protein [K01996]
* ACS15_0923: ABC transporter family protein [K01996]
* ACS15_1665: ABC transporter family protein [K01996]
* ACS15_2692: ABC transporter family protein [K01996]
* ACS15_3645: ABC transporter family protein [K01996]
* ACS15_4649: ABC transporter family protein [K01996]
* ACS15_5319: ABC transporter family protein [K01996]
* ACS15_5357: ABC transporter family protein [K01996]
* ACS15_5474: ABC transporter family protein [K01996]
* ACS15_2485: lipo, YaeC family protein [K02073]
* ACS15_3716: lipo, YaeC family protein [K02073]
* ACS15_4299: lipo, YaeC family protein [K02073]
* ACS15_4981: NLPA lipofamily protein [K02073]
* ACS15_2486: binding-protein-dependent transport system inner membrane component family protein [K02072]
* ACS15_4297: binding-protein-dependent transport system inner membrane component family protein [K02072]
* ACS15_4983: binding-protein-dependent transport system inner membrane component family protein [K02072]
* ACS15_2487: ABC transporter family protein [K02071]
* ACS15_4298: ABC transporter family protein [K02071]
* ACS15_4982: ABC transporter family protein [K02071]
* ACS15_1123: periplasmic binding family protein [K11959]
* urtB (ACS15_1124): urea ABC transporter, permease protein UrtB [K11960]
* urtC (ACS15_1125): urea ABC transporter, permease protein UrtC [K11961]
* urtD (ACS15_1126): urea ABC transporter, ATP-binding protein UrtD [K11962]
* urtE (ACS15_1127): urea ABC transporter, ATP-binding protein UrtE [K11963]
* ACS15_1975: bacterial extracellular solute-binding, 5 Middle family protein [K13889]
* ACS15_1974: binding-protein-dependent transport system inner membrane component family protein [K13890]
* ACS15_1973: binding-protein-dependent transport system inner membrane component family protein [K13891]
* ACS15_1976: nickel import ATP-binding protein NikE [K13892]
* ACS15_2200: bacterial extracellular solute-binding, 5 Middle family protein [K13893]
* ACS15_2199: binding-protein-dependent transport system inner membrane component family protein [K13894]
* ACS15_2198: binding-protein-dependent transport system inner membrane component family protein [K13895]
* ACS15_2197: nickel import ATP-binding protein NikE [K13896]
* ACS15_2529: chain length determinant family protein [K10107]
* ACS15_2528: ABC-2 type transporter family protein [K09688]
* ACS15_2526: putative capsule polysaccharide export ATP-binding protein ctrD [K09689; EC 7.6.2.12]
* ACS15_1195: ABC-2 type transporter, NodJ family protein [K09694]
* nodI (ACS15_1196): nodulation ABC transporter NodI [K09695]
* ACS15_2285: liporeleasing system, transmembrane, LolC/E family protein [K09808]
* lolD (ACS15_2284): liporeleasing system, ATP-binding protein [K09810; EC 7.6.2.-]
* ACS15_2657: putative permease YjgP/YjgQ family protein [K07091]
* ACS15_2658: putative permease YjgP/YjgQ family protein [K11720]
* ACS15_0375: ABC transporter family protein [K06861; EC 7.5.2.5]
* msbA (ACS15_0981): lipid A export permease/ATP-binding protein MsbA [K11085; EC 7.5.2.6]
* ACS15_0475: ABC transporter family protein [K24821]
* ACS15_2432: ABC transporter family protein [K18893]
* ACS15_0452: ABC transporter family protein [K02471]

This pathway is ABC transporters - Ralstonia insidiosa.
KEGG pathway rin02010
Class: Environmental Information Processing > Membrane transport
